Type II diabetes mellitus - Cercocebus atys (sooty mangabey)
KEGG pathway caty04930
Organism: Cercocebus atys (sooty mangabey) (Eukaryotes > Animals > Mammals > Primates)
Projected from a reference pathway through KEGG orthologs, so not all of it need apply to this organism.
Class: Human Diseases > Endocrine and metabolic disease

Insulin resistance is strongly associated with type II diabetes. "Diabetogenic" factors including FFA, TNFalpha and cellular stress induce insulin resistance through inhibition of IRS1 functions. Serine/threonine phosphorylation, interaction with SOCS, regulation of the expression, modification of the cellular localization, and degradation represent the molecular mechanisms stimulated by them. Various kinases (ERK, JNK, IKKbeta, PKCzeta, PKCtheta and mTOR) are involved in this process. The development of type II diabetes requires impaired beta-cell function. Chronic hyperglycemia has been shown to induce multiple defects in beta-cells. Hyperglycemia has been proposed to lead to large amounts of reactive oxygen species (ROS) in beta-cells, with subsequent damage to cellular components including PDX-1. Loss of PDX-1, a critical regulator of insulin promoter activity, has also been proposed as an important mechanism leading to beta-cell dysfunction. Although there is little doubt as to the importance of genetic factors in type II diabetes, genetic analysis is difficult due to complex interaction among multiple susceptibility genes and between genetic and environmental factors. Genetic studies have therefore given very diverse results. Kir6.2 and IRS are two of the candidate genes. It is known that Kir6.2 and IRS play central roles in insulin secretion and insulin signal transmission, respectively.

Interactions and regulation (reference wiring, genes placed by orthology)
* Key: -> activation, -| inhibition, => induced expression, =| repressed expression, --- binding, -+- dissociation, ..> indirect effect, -/- lost interaction, ... state change.
* ADIPOQ ..> SLC2A4
* INS -> INSR
* INSR -> IRS1; IRS1/IRS2/IRS4
* INSR ..> MAPK1/MAPK3
* IRS1/IRS2/IRS4 -> PIK3CD group (PIK3CD, PIK3CB, PIK3CA, PIK3R2, PIK3R3, PIK3R1)
* PIK3CD group ..> SLC2A4; MTOR; PRKCZ
* PRKCZ -| IRS1/IRS2/IRS4 (phosphorylation)
* MTOR -| IRS1/IRS2/IRS4 (phosphorylation)
* IRS1 -> PIK3CD group
* MAPK1/MAPK3 ..> IRS1/IRS2/IRS4
* TNF ..> IKBKB; MAPK10/MAPK9/MAPK8; MTOR
* MAPK10/MAPK9/MAPK8 -| IRS1/IRS2/IRS4 (phosphorylation)
* MAPK10/MAPK9/MAPK8 is linked to Fatty acid (relation type not given)
* IKBKB -| IRS1/IRS2/IRS4 (phosphorylation)
* IKBKB is linked to Fatty acid (relation type not given)
* SOCS1 group (SOCS1, SOCS2, SOCS3, SOCS4) -| IRS1/IRS2/IRS4; INSR
* PRKCE/PRKCD -| IRS1/IRS2/IRS4 (phosphorylation)
* PRKCE/PRKCD is linked to D-Glucose (relation type not given)
* PDX1 => INS
* ABCC8 is linked to ATP (relation type not given)
* ABCC8 ..> CACNA1A group (CACNA1A, CACNA1B, CACNA1C, CACNA1D, CACNA1E, CACNA1G)
* CACNA1A group is linked to INS via Calcium cation
* KCNJ11 is linked to ATP and Potassium cation (relation type not given)
* KCNJ11 ..> CACNA1A group
* MAFA => INS
* SLC2A2 is linked to D-Glucose (relation type not given)
* HK3 group (HK3, HK2, HKDC1, HK1, GCK) is linked to D-Glucose (relation type not given)
* HK3 group ..> PKM/PKLR
* PKM/PKLR is linked to Pyruvate (relation type not given)

Genes
* PIK3R2 (105571321): phosphatidylinositol 3-kinase regulatory subunit beta [K02649]
* SOCS1 (105572173): suppressor of cytokine signaling 1 [K04694]
* SOCS2 (105573385): suppressor of cytokine signaling 2 [K04695]
* TNF (105573465): tumor necrosis factor [K03156]
* ADIPOQ (105575219): adiponectin [K07296]
* MAPK10 (105576775): mitogen-activated protein kinase 10 isoform X1 [K04440; EC 2.7.11.24]
* INS (105577261): insulin [K04526]
* SOCS3 (105577646): suppressor of cytokine signaling 3 [K04696]
* CACNA1G (105579425): voltage-dependent T-type calcium channel subunit alpha-1G isoform X1 [K04854]
* CACNA1E (105580474): voltage-dependent R-type calcium channel subunit alpha-1E isoform X1 [K04852]
* CACNA1B (105580650): voltage-dependent N-type calcium channel subunit alpha-1B isoform X1 [K04849]
* MTOR (105580870): serine/threonine-protein kinase mTOR isoform X1 [K07203; EC 2.7.11.1]
* PIK3CD (105580892): phosphatidylinositol 4,5-bisphosphate 3-kinase catalytic subunit delta isoform isoform X1 [K00922; EC 2.7.1.153]
* MAFA (105581200): transcription factor MafA [K07595]
* HK3 (105581709): hexokinase-3 isoform X1 [K00844; EC 2.7.1.1]
* SLC2A4 (105582615): solute carrier family 2, facilitated glucose transporter member 4 [K07191]
* CACNA1C (105582968): voltage-dependent L-type calcium channel subunit alpha-1C isoform X1 [K04850]
* IRS2 (105584904): insulin receptor substrate 2 [K07187]
* PRKCD (105585581): protein kinase C delta type isoform X1 [K06068; EC 2.7.11.13]
* CACNA1D (105585586): voltage-dependent L-type calcium channel subunit alpha-1D isoform X1 [K04851]
* SLC2A2 (105586069): solute carrier family 2, facilitated glucose transporter member 2 isoform X1 [K07593]
* PIK3CB (105586383): phosphatidylinositol 4,5-bisphosphate 3-kinase catalytic subunit beta isoform isoform X1 [K00922; EC 2.7.1.153]
* SOCS4 (105586646): suppressor of cytokine signaling 4 [K04697]
* IRS1 (105586974): insulin receptor substrate 1 [K16172]
* INSR (105589163): LOW QUALITY PROTEIN: insulin receptor [K04527; EC 2.7.10.1]
* MAPK9 (105590417): mitogen-activated protein kinase 9 isoform X1 [K04440; EC 2.7.11.24]
* PRKCE (105590592): protein kinase C epsilon type [K18050; EC 2.7.11.13]
* MAPK8 (105591436): mitogen-activated protein kinase 8 isoform X1 [K04440; EC 2.7.11.24]
* PKLR (105593532): pyruvate kinase PKLR isoform X1 [K12406; EC 2.7.1.40]
* PRKCZ (105594441): protein kinase C zeta type isoform X1 [K18952; EC 2.7.11.13]
* PIK3R3 (105594576): phosphatidylinositol 3-kinase regulatory subunit gamma isoform X1 [K02649]
* IKBKB (105595759): inhibitor of nuclear factor kappa-B kinase subunit beta isoform X1 [K07209; EC 2.7.11.10]
* HK2 (105596876): hexokinase-2 [K00844; EC 2.7.1.1]
* GCK (105596912): glucokinase isoform X1 [K12407; EC 2.7.1.2]
* PDX1 (105597056): pancreas/duodenum homeobox protein 1 [K07594]
* HKDC1 (105597256): putative hexokinase HKDC1 isoform X1 [K00844; EC 2.7.1.1]
* HK1 (105597257): hexokinase-1 isoform X1 [K00844; EC 2.7.1.1]
* PIK3CA (105597716): LOW QUALITY PROTEIN: phosphatidylinositol 4,5-bisphosphate 3-kinase catalytic subunit alpha isoform [K00922; EC 2.7.1.153]
* MAPK1 (105598233): mitogen-activated protein kinase 1 [K04371; EC 2.7.11.24]
* IRS4 (105598463): insulin receptor substrate 4 isoform X1 [K17446]
* MAPK3 (105598850): mitogen-activated protein kinase 3 [K04371; EC 2.7.11.24]
* ABCC8 (105598894): ATP-binding cassette sub-family C member 8 isoform X1 [K05032]
* KCNJ11 (105598895): ATP-sensitive inward rectifier potassium channel 11 isoform X1 [K05004]
* PIK3R1 (105599262): phosphatidylinositol 3-kinase regulatory subunit alpha isoform X1 [K02649]
* PKM (105600936): pyruvate kinase PKM isoform X1 [K00873; EC 2.7.1.40]
* CACNA1A (105601562): voltage-dependent P/Q-type calcium channel subunit alpha-1A isoform X1 [K04344]

Compounds on the reference map, across all species
ATP; Pyruvate; D-Glucose; Calcium cation; Fatty acid; Potassium cation

Diseases
* Type 2 diabetes mellitus (H00409)

Related pathways
* Apoptosis; Insulin signaling pathway; Adipocytokine signaling pathway; Maturity onset diabetes of the young
